MapMan bin: Cell cycle organisation > mitosis and meiosis > meiotic recombination > meiotic crossover > class II interference-insensitive crossover pathway > Holliday junction resolvase (GEN1)
Species: Lupinus albus
Database: MapMan bin assignment (PLAZA 5.0)
Identifier: 13.3.5.5.2.3
Parent bin: Cell cycle organisation > mitosis and meiosis > meiotic recombination > meiotic crossover > class II interference-insensitive crossover pathway

Genes assigned to this bin (1):
- Lalb_Chr01g0021121
